Target: Map2k6
Organism: Mus musculus (translated from human by orthology)
Evidence: text mining, prediction, high-throughput screens or automatic expansion of pathway diagrams; not curated as such by hand
Identifier: P70236
Protein name: Dual specificity mitogen-activated protein kinase kinase 6

Text-mined or predicted regulation:
1. Transcription factors without a cited paper, each regulates transcription of Map2k6: Cebpa, Ctcf, Egr1, Ets1, Foxp1, Gata3, Hnf4a, Runx1, Stat1 [PAZAR, DoRothEA confidence D]; Foxa1 [JASPAR, PAZAR, DoRothEA confidence C]; Gata2 [ENCODE-proximal, HOCOMOCO, PAZAR, DoRothEA confidence C]; Lef1, Snapc4, Thap11 [ReMap, DoRothEA confidence D]; Tp53 [HOCOMOCO, PAZAR, DoRothEA confidence C]
2. Phosphorylation at Ser207 by Pak1 [NCI-PID; PMID 11304531, 11309380, 14970210, 15677464, 7592586]; Map3k20 [NCI-PID; PMID 11042189, 14697338]; Gadd45b [NCI-PID; PMID 11175814, 12213961]; Gadd45g [NCI-PID; PMID 11175814, 12213961]; Taok1 [NCI-PID; PMID 17396146, 9786855]; Taok3 [NCI-PID; PMID 17396146, 9786855]; Pkn1 [NCI-PID; PMID 11238375]; Map3k10 [NCI-PID; PMID 9639556]; Prkaca [NCI-PID; PMID 21402774]
3. Phosphorylation at Thr211 by Pak1 [NCI-PID; PMID 11304531, 11309380, 14970210, 15677464, 7592586]; Taok2 [NCI-PID; PMID 17396146, 9786855]; Map3k20 [NCI-PID; PMID 11042189, 14697338]; Gadd45b [NCI-PID; PMID 11175814, 12213961]; Gadd45g [NCI-PID; PMID 11175814, 12213961]; Taok1 [NCI-PID; PMID 17396146, 9786855]; Taok3 [NCI-PID; PMID 17396146, 9786855]; Pkn1 [NCI-PID; PMID 11238375]; Map3k10 [NCI-PID; PMID 9639556]; Prkaca [NCI-PID; PMID 21402774]; Map3k5 [Reactome]